Pathway: Vitamin B6 metabolism - Shewanella yunxiaonensis
KEGG pathway syk00750
Organism: Shewanella yunxiaonensis (Prokaryotes > Bacteria > other Gammaproteobacteria > Shewanella)
Projected from a reference pathway through KEGG orthologs, so not all of it need apply to this organism.
Class: Metabolism > Metabolism of cofactors and vitamins

Pyridoxal phosphate biosynthesis, erythrose-4P => pyridoxal-P (module M00124, complete in this genome):
(1) D-Erythrose 4-phosphate <=> 4-Phospho-D-erythronate. D-Erythrose 4-phosphate + NAD+ + H2O <=> 4-Phospho-D-erythronate + NADH + H+ (R01825, EC 1.2.1.72). Catalysed by D-erythrose 4-phosphate dehydrogenase: epd (KDN34_03465).
(2) 4-Phospho-D-erythronate <=> 2-Oxo-3-hydroxy-4-phosphobutanoate. 4-Phospho-D-erythronate + NAD+ <=> 2-Oxo-3-hydroxy-4-phosphobutanoate + NADH + H+ (R04210, EC 1.1.1.290). Catalysed by erythronate-4-phosphate dehydrogenase: pdxB (KDN34_07170).
(3) 2-Oxo-3-hydroxy-4-phosphobutanoate <=> O-Phospho-4-hydroxy-L-threonine. O-Phospho-4-hydroxy-L-threonine + 2-Oxoglutarate <=> 2-Oxo-3-hydroxy-4-phosphobutanoate + L-Glutamate (R05085, EC 2.6.1.52). Catalysed by phosphoserine aminotransferase: serC (KDN34_08965).
(4) O-Phospho-4-hydroxy-L-threonine => 2-Amino-3-oxo-4-phosphonooxybutyrate. O-Phospho-4-hydroxy-L-threonine + NAD+ <=> 2-Amino-3-oxo-4-phosphonooxybutyrate + NADH + H+ (R05681, EC 1.1.1.262). Catalysed by 4-hydroxythreonine-4-phosphate dehydrogenase: pdxA (KDN34_03795).
(5) 2-Amino-3-oxo-4-phosphonooxybutyrate => 3-Amino-2-oxopropyl phosphate. 2-Amino-3-oxo-4-phosphonooxybutyrate <=> 3-Amino-2-oxopropyl phosphate + CO2 (R07406, EC 1.1.1.262). Catalysed by 4-hydroxythreonine-4-phosphate dehydrogenase: pdxA.
(6) 3-Amino-2-oxopropyl phosphate => Pyridoxine phosphate. 3-Amino-2-oxopropyl phosphate + 1-Deoxy-D-xylulose 5-phosphate <=> Pyridoxine phosphate + Orthophosphate + 2 H2O (R05838, EC 2.6.99.2). Catalysed by pyridoxine 5-phosphate synthase: pdxJ (KDN34_11910).
(7) Pyridoxine phosphate => Pyridoxal phosphate. Pyridoxine phosphate + Oxygen <=> Hydrogen peroxide + Pyridoxal phosphate (R00278, EC 1.4.3.5). Catalysed by pyridoxamine 5'-phosphate oxidase: pdxH (KDN34_07940).

Further reactions:
* O-Phospho-4-hydroxy-L-threonine => 4-Hydroxy-L-threonine. O-Phospho-4-hydroxy-L-threonine + H2O <=> 4-Hydroxy-L-threonine + Orthophosphate (R05086, EC 4.2.3.1). Catalysed by threonine synthase: thrC (KDN34_11795).
* Pyridoxine <=> Pyridoxal. Pyridoxine + Oxygen <=> Pyridoxal + Hydrogen peroxide (R01711, EC 1.4.3.5). Catalysed by pyridoxamine 5'-phosphate oxidase: pdxH.
* Pyridoxamine phosphate => Pyridoxal phosphate. Pyridoxamine phosphate + H2O + Oxygen <=> Pyridoxal phosphate + Ammonia + Hydrogen peroxide (R00277, EC 1.4.3.5). Catalysed by pyridoxamine 5'-phosphate oxidase: pdxH.
* Pyridoxamine <=> Pyridoxal. Pyridoxamine + H2O + Oxygen <=> Pyridoxal + Ammonia + Hydrogen peroxide (R01710, EC 1.4.3.5). Catalysed by pyridoxamine 5'-phosphate oxidase: pdxH.

Modules complete in this genome:
* Pyridoxal phosphate biosynthesis, erythrose-4P => pyridoxal-P (M00124)
